Organism: Ottowia beijingensis. Proteins placed by automatic annotation (unreviewed entries).

Sub-pathway: (R)-lactate from methylglyoxal
Step 1 of 2: lactoylglutathione lyase (EC 4.4.1.5). Genes: gloA (H0I39_04225, A0A853ILC2)
  (R)-S-lactoylglutathione = methylglyoxal + glutathione [RHEA:19069]
Step 2 of 2: hydroxyacylglutathione hydrolase (EC 3.1.2.6). Genes: gloB (H0I39_15370, A0A853IQN1)
  an S-(2-hydroxyacyl)glutathione + H2O = a 2-hydroxy carboxylate + glutathione + H(+) [RHEA:21864]

Pathway: methylglyoxal degradation (secondary metabolite metabolism) in Ottowia beijingensis.
